Heparin biosynthesis in Accipiter nisus

Class: Glycan metabolism. Proteins placed by automatic annotation (unreviewed entries).

Member: heparosan-N-sulfate-glucuronate 5-epimerase (EC 5.1.3.17). Genes: ENSANIG00000006062.1 (A0A8B9MKH2)
  [heparosan-N-sulfate](n) = [heparan-N-sulfate](n) [RHEA:20197]
Member: [heparan sulfate]-glucosamine N-sulfotransferase (EC 2.8.2.8). Genes: ENSANIG00000000176.1 (A0A8B9LYZ8)
  alpha-D-glucosaminyl-[heparan sulfate](n) + 3'-phosphoadenylyl sulfate = N-sulfo-alpha-D-glucosaminyl-[heparan sulfate](n) + adenosine 3',5'-bisphosphate + 2 H(+) [RHEA:21980]
Other members. Genes: ENSANIG00000014179.1 (A0A8B9NDP4), ENSANIG00000001460.1 (A0A8B9RQN3)
